Serine biosynthesis in Mongoliitalea daihaiensis X100-76

Genome GCF_021596945.1 (Bacteroidota); 3 of 4 orthologous groups present.

- SerA, Phosphoglycerate dehydrogenase (COG0111; EC 1.1.1.95): IPZ59_RS13755 (WP_236136624.1, 630 aa), IPZ59_RS15940 (WP_236137041.1, 305 aa), IPZ59_RS16755 (WP_236137197.1, 313 aa)
  (2R)-3-phosphoglycerate + NAD(+) = 3-phosphooxypyruvate + NADH + H(+)
- SerB, Phosphoserine phosphatase (COG0560; EC 3.1.3.3): IPZ59_RS13755 (WP_236136624.1, 630 aa)
  (1) O-phospho-L-serine + H2O = L-serine + phosphate. (2) O-phospho-D-serine + H2O = D-serine + phosphate
- GlyA, Glycine/serine hydroxymethyltransferase (COG0112; EC 2.1.2.1): IPZ59_RS09435 (WP_236139598.1, 422 aa)
  (6R)-5,10-methylene-5,6,7,8-tetrahydrofolate + glycine + H2O = (6S)-5,6,7,8-tetrahydrofolate + L-serine
Not found in this genome: SerC (COG1932)
